Chorismate biosynthesis in Sutterella wadsworthensis 2_1_59BFAA

Class: Metabolic intermediate biosynthesis. Proteins placed by automatic annotation (unreviewed entries).

Sub-pathway: chorismate from D-erythrose 4-phosphate and phosphoenolpyruvate
Step 3 of 7: 3-dehydroquinate dehydratase (EC 4.2.1.10). Genes: aroD (HMPREF9465_02112, K1JJG6), HMPREF9465_01871 (K1JS54)
  3-dehydroquinate = 3-dehydroshikimate + H2O [RHEA:21096]
Step 6 of 7: 3-phosphoshikimate 1-carboxyvinyltransferase (EC 2.5.1.19). Genes: aroA (HMPREF9465_01870, K1JJZ9)
  3-phosphoshikimate + phosphoenolpyruvate = 5-O-(1-carboxyvinyl)-3-phosphoshikimate + phosphate [RHEA:21256]
